Pathway: Nitrogen metabolism - Gemella haemolysans
KEGG pathway gha00910
Organism: Gemella haemolysans (Prokaryotes > Bacteria > Bacilli > Gemella)
The steps and any description are KEGG's general ones. This genome's genes are matched to them by orthology.
Only part of this genome's gene assignments is listed here.
Class: Metabolism > Energy metabolism

Reactions
Ammonia => L-Glutamine. ATP + L-Glutamate + Ammonia <=> ADP + Orthophosphate + L-Glutamine (R00253, EC 6.3.1.2). Catalysed by glutamine synthetase: glnA (NCTC10459_00630).
L-Glutamate <=> Ammonia. L-Glutamate + NAD+ + H2O <=> 2-Oxoglutarate + Ammonia + NADH + H+ (R00243, EC 1.4.1.2). Catalysed by glutamate dehydrogenase: NCTC10459_01323.
CO2 => HCO3-. HCO3- + H+ <=> CO2 + H2O (R10092, EC 4.2.1.1). Catalysed by carbonic anhydrase: NCTC10459_01507.
